# Protein biosynthesis > mRNA quality control > NGD No-Go Decay > DOM34-HBS1 aberrant mRNA detection complex > component DOM34/LML1

Organism: Lotus japonicus
Source: MapMan bin assignment (PLAZA 5.0)

Genes assigned to this bin (2):
- Lj1g0028191
- Lj5g0010554

Identifier: 17.3.3.1.1
Parent bin: Protein biosynthesis > mRNA quality control > NGD No-Go Decay > DOM34-HBS1 aberrant mRNA detection complex
